A KEGG organism pathway
Organism: Pseudarthrobacter quantipunctorum (Prokaryotes > Bacteria > Actinomycetota > Pseudarthrobacter)
Projected from a reference pathway through KEGG orthologs, so not all of it need apply to this organism.
Only part of this genome's gene assignments is listed here.

Reaction sequence 1 (genes listed for only part of it):
Step 1: L-Valine <=> 3-Methyl-2-oxobutanoic acid. Reaction R01214.
Step 2: 3-Methyl-2-oxobutanoic acid => 2-Dehydropantoate. 5,10-Methylenetetrahydrofolate + 3-Methyl-2-oxobutanoic acid + H2O <=> Tetrahydrofolate + 2-Dehydropantoate (R01226, EC 2.1.2.11). Catalysed by 3-methyl-2-oxobutanoate hydroxymethyltransferase: panB (WHH00_10995).
Step 3: 2-Dehydropantoate <=> (R)-Pantoate. Reaction R02472.
Step 4: New starting compound: L-Aspartate => beta-Alanine. L-Aspartate <=> beta-Alanine + CO2 (R00489, EC 4.1.1.11). Catalysed by aspartate 1-decarboxylase: panD (WHH00_00170).
Step 5: (R)-Pantoate + beta-Alanine => Pantothenate. ATP + (R)-Pantoate + beta-Alanine <=> AMP + Diphosphate + Pantothenate (R02473, EC 6.3.2.1). Catalysed by pantoate--beta-alanine ligase: panC (WHH00_17325).

Reaction sequence 2 (genes listed for only part of it):
Step 1: Pantothenate => D-4'-Phosphopantothenate. ATP + Pantothenate <=> ADP + D-4'-Phosphopantothenate (R03018, EC 2.7.1.33). Catalysed by type I pantothenate kinase: coaA (WHH00_05310).
Step 2: D-4'-Phosphopantothenate => (R)-4'-Phosphopantothenoyl-L-cysteine. Reaction R04230 or R04231.
Step 3: (R)-4'-Phosphopantothenoyl-L-cysteine => Pantetheine 4'-phosphate. Reaction R03269.
Step 4: Pantetheine 4'-phosphate <=> Dephospho-CoA. ATP + Pantetheine 4'-phosphate <=> Diphosphate + Dephospho-CoA (R03035, EC 2.7.7.3). Catalysed by pantetheine-phosphate adenylyltransferase: coaD (WHH00_07245).
Step 5: Dephospho-CoA => CoA. ATP + Dephospho-CoA <=> ADP + CoA (R00130, EC 2.7.1.24). Catalysed by dephospho-CoA kinase: coaE (WHH00_09735).

Further reactions:
* Pyruvate => (S)-2-Acetolactate. (S)-2-Acetolactate + CO2 <=> 2 Pyruvate (R00226, EC 2.2.1.6). Catalysed by acetolactate synthase I/II/III large subunit: WHH00_07070, WHH00_15400; acetolactate synthase I/III small subunit: ilvN (WHH00_07075).
* (S)-2-Acetolactate => (R)-2,3-Dihydroxy-3-methylbutanoate. (R)-2,3-Dihydroxy-3-methylbutanoate + NADP+ <=> (S)-2-Acetolactate + NADPH + H+ (R04439, EC 1.1.1.86). Catalysed by ketol-acid reductoisomerase: ilvC (WHH00_07080).
* (R)-2,3-Dihydroxy-3-methylbutanoate => 3-Methyl-2-oxobutanoic acid. (R)-2,3-Dihydroxy-3-methylbutanoate <=> 3-Methyl-2-oxobutanoic acid + H2O (R04441, EC 4.2.1.9). Catalysed by dihydroxy-acid dehydratase: ilvD (WHH00_07065).
* Pantetheine => Pantetheine 4'-phosphate. ATP + Pantetheine <=> ADP + Pantetheine 4'-phosphate (R02971, EC 2.7.1.33). Catalysed by type I pantothenate kinase: coaA.
* N-((R)-Pantothenoyl)-L-cysteine => (R)-4'-Phosphopantothenoyl-L-cysteine. ATP + N-((R)-Pantothenoyl)-L-cysteine <=> ADP + (R)-4'-Phosphopantothenoyl-L-cysteine (R04391, EC 2.7.1.33). Catalysed by type I pantothenate kinase: coaA.

The pathway described above: Pantothenate and CoA biosynthesis - Pseudarthrobacter quantipunctorum
KEGG pathway pqa00770
Class: Metabolism > Metabolism of cofactors and vitamins

Modules complete in this genome:
* Valine/isoleucine biosynthesis, pyruvate => valine / 2-oxobutanoate => isoleucine (M00019)
* Pantothenate biosynthesis, valine/L-aspartate => pantothenate (M00119)
* Coenzyme A biosynthesis, pantothenate => CoA (M00120)
